A KEGG organism pathway
Organism: Anoplopoma fimbria (sablefish) (Eukaryotes > Animals > Fishes > other Teleostei)
Derived from the reference map by orthology, which does not show that the pathway is active here.

## Reaction sequence 1
(1) beta-D-Glucose 6-phosphate => D-Glucono-1,5-lactone 6-phosphate. beta-D-Glucose 6-phosphate + NADP+ <=> D-Glucono-1,5-lactone 6-phosphate + NADPH + H+ (R02736, EC 1.1.1.363, 1.1.1.49). Catalysed by glucose-6-phosphate 1-dehydrogenase: 129099593, g6pd (129099977); hexose-6-phosphate dehydrogenase: h6pd (129106463). Alternatively: beta-D-Glucose 6-phosphate + NAD+ <=> D-Glucono-1,5-lactone 6-phosphate + NADH + H+ (R10907, EC 1.1.1.363). Catalysed by glucose-6-phosphate 1-dehydrogenase: 129099593, g6pd.
(2) D-Glucono-1,5-lactone 6-phosphate => 6-Phospho-D-gluconate. D-Glucono-1,5-lactone 6-phosphate + H2O <=> 6-Phospho-D-gluconate (R02035, EC 3.1.1.31). Catalysed by 6-phosphogluconolactonase: pgls (129098886); hexose-6-phosphate dehydrogenase: h6pd.
(3) 6-Phospho-D-gluconate => D-Ribulose 5-phosphate. 6-Phospho-D-gluconate + NADP+ <=> D-Ribulose 5-phosphate + CO2 + NADPH + H+ (R01528, EC 1.1.1.44). Catalysed by 6-phosphogluconate dehydrogenase: pgd (129099841). Alternatively: 6-Phospho-D-gluconate + NAD+ <=> D-Ribulose 5-phosphate + CO2 + NADH + H+ (R10221, EC 1.1.1.343). Catalysed by 6-phosphogluconate dehydrogenase: pgd.
(4) D-Ribulose 5-phosphate <=> D-Xylulose 5-phosphate (R01529, EC 5.1.3.1). Catalysed by ribulose-phosphate 3-epimerase: rpe (129104602).
(5) From the product of step 3: D-Ribulose 5-phosphate <=> D-Ribose 5-phosphate. D-Ribose 5-phosphate <=> D-Ribulose 5-phosphate (R01056, EC 5.3.1.6). Catalysed by ribose 5-phosphate isomerase A: rpia (129103066).
(6) D-Ribose 5-phosphate + D-Xylulose 5-phosphate <=> Sedoheptulose 7-phosphate + D-Glyceraldehyde 3-phosphate. Sedoheptulose 7-phosphate + D-Glyceraldehyde 3-phosphate <=> D-Ribose 5-phosphate + D-Xylulose 5-phosphate (R01641, EC 2.2.1.1). Catalysed by transketolase: tktb (129099296), 129099843, 129106078.
(7) Sedoheptulose 7-phosphate + D-Glyceraldehyde 3-phosphate <=> D-Erythrose 4-phosphate + D-Fructose 6-phosphate (R08575, EC 2.2.1.2). Catalysed by transaldolase: taldo1 (129101914).
(8) D-Erythrose 4-phosphate + D-Xylulose 5-phosphate <=> D-Fructose 6-phosphate + D-Glyceraldehyde 3-phosphate. D-Fructose 6-phosphate + D-Glyceraldehyde 3-phosphate <=> D-Erythrose 4-phosphate + D-Xylulose 5-phosphate (R01067, EC 2.2.1.1). Catalysed by transketolase: tktb, 129099843, 129106078.
(9) D-Fructose 6-phosphate <=> alpha-D-Glucose 6-phosphate. alpha-D-Glucose 6-phosphate <=> D-Fructose 6-phosphate (R13199, EC 5.3.1.9). Catalysed by glucose-6-phosphate isomerase: gpib (129099872), gpia (129107943).
(10) alpha-D-Glucose 6-phosphate <=> beta-D-Glucose 6-phosphate (R02739, EC 5.3.1.9). Catalysed by glucose-6-phosphate isomerase: gpib, gpia.

## Further reactions
  D-Fructose 6-phosphate => D-Fructose 1,6-bisphosphate. ATP + D-Fructose 6-phosphate <=> ADP + D-Fructose 1,6-bisphosphate (R00756, EC 2.7.1.11). Catalysed by 6-phosphofructokinase 1: pfkma (129099382), pfkla (129105029), pfkpa (129110455), pfkmb (129106485), 129116238.
  D-Fructose 1,6-bisphosphate <=> D-Glyceraldehyde 3-phosphate. D-Fructose 1,6-bisphosphate <=> Glycerone phosphate + D-Glyceraldehyde 3-phosphate (R01068, EC 4.1.2.13). Catalysed by fructose-bisphosphate aldolase, class I: aldoca (129105499), aldob (129090301), aldoab (129091028), aldocb (129113129), 129097892.
  D-Ribose 5-phosphate <=> 5-Phospho-alpha-D-ribose 1-diphosphate. ATP + D-Ribose 5-phosphate <=> AMP + 5-Phospho-alpha-D-ribose 1-diphosphate (R01049, EC 2.7.6.1). Catalysed by ribose-phosphate pyrophosphokinase: 129089641, 129111687.
  D-Fructose 1,6-bisphosphate => D-Fructose 6-phosphate. D-Fructose 1,6-bisphosphate + H2O <=> D-Fructose 6-phosphate + Orthophosphate (R00762, EC 3.1.3.11). Catalysed by fructose-1,6-bisphosphatase I: 129100946, fbp2 (129101208), 129102098.
  alpha-D-Glucose 6-phosphate <=> beta-D-Fructose 6-phosphate (R02740, EC 5.3.1.9). Catalysed by glucose-6-phosphate isomerase: gpib, gpia.
  D-Gluconic acid => 6-Phospho-D-gluconate. ATP + D-Gluconic acid <=> ADP + 6-Phospho-D-gluconate (R01737, EC 2.7.1.12). Catalysed by gluconokinase: 129101431.
  D-Glycerate => 2-Phospho-D-glycerate. D-Glycerate + ATP <=> 2-Phospho-D-glycerate + ADP (R08572, EC 2.7.1.165). Catalysed by glycerate 2-kinase: glyctk (129105520).
  D-Glucono-1,5-lactone => D-Gluconic acid. D-Glucono-1,5-lactone + H2O <=> D-Gluconic acid (R01519, EC 3.1.1.17). Catalysed by gluconolactonase: 129111543.
  D-Ribose <=> D-Ribose 5-phosphate. ATP + D-Ribose <=> ADP + D-Ribose 5-phosphate (R01051, EC 2.7.1.15). Catalysed by ribokinase: rbks (129103110).
  alpha-D-Ribose 1-phosphate <=> D-Ribose 5-phosphate (R01057, EC 5.4.2.2, 5.4.2.7). Catalysed by phosphoglucomutase: pgm1 (129094601), 129114034; phosphoglucomutase / phosphopentomutase: pgm2 (129095823).
  Sedoheptulose => Sedoheptulose 7-phosphate. ATP + Sedoheptulose <=> ADP + Sedoheptulose 7-phosphate (R01844, EC 2.7.1.14). Catalysed by sedoheptulokinase: shpk (129113484).
  2-Deoxy-D-ribose 1-phosphate <=> 2-Deoxy-D-ribose 5-phosphate (R02749, EC 5.4.2.7). Catalysed by phosphoglucomutase / phosphopentomutase: pgm2.
  2-Deoxy-D-ribose 5-phosphate <=> D-Glyceraldehyde 3-phosphate. 2-Deoxy-D-ribose 5-phosphate <=> D-Glyceraldehyde 3-phosphate + Acetaldehyde (R01066, EC 4.1.2.4). Catalysed by deoxyribose-phosphate aldolase: dera (129112745).
  Deoxyribose <=> 2-Deoxy-D-ribose 5-phosphate. 2-Deoxy-D-ribose 5-phosphate + ADP <=> Deoxyribose + ATP (R02750, EC 2.7.1.15). Catalysed by ribokinase: rbks.

## Compounds on the reference map, across all species
Pyruvate; D-Glucose; D-Fructose 6-phosphate; D-Ribose 5-phosphate; D-Glyceraldehyde 3-phosphate; 5-Phospho-alpha-D-ribose 1-diphosphate; D-Ribose; 3-Phospho-D-glycerate; D-Glucono-1,5-lactone; D-Ribulose 5-phosphate; 2-Dehydro-3-deoxy-D-gluconate; beta-D-Glucose; D-Xylulose 5-phosphate; D-Gluconic acid; D-Glycerate; D-Erythrose 4-phosphate; 6-Phospho-D-gluconate; D-Fructose 1,6-bisphosphate; D-Glyceraldehyde; alpha-D-Ribose 1-phosphate; 2-Phospho-D-glycerate; alpha-D-Glucose 6-phosphate; 2-Deoxy-D-ribose 1-phosphate; 2-Deoxy-D-ribose 5-phosphate; D-Ribose 1,5-bisphosphate; beta-D-Glucose 6-phosphate; D-Ribulose 1,5-bisphosphate; 6-Phospho-2-dehydro-D-gluconate; D-Glucono-1,5-lactone 6-phosphate; Deoxyribose; Sedoheptulose; 2-Amino-2-deoxy-D-gluconate; 2-Dehydro-3-deoxy-6-phospho-D-gluconate; Sedoheptulose 7-phosphate; D-arabino-Hex-3-ulose 6-phosphate; 2-Keto-D-gluconic acid; D-Glucosaminate-6-phosphate

This pathway is Pentose phosphate pathway - Anoplopoma fimbria (sablefish).
KEGG pathway afb00030
Class: Metabolism > Carbohydrate metabolism

The pentose phosphate pathway is a process of glucose turnover that produces NADPH as reducing equivalents and pentoses as essential parts of nucleotides. There are two different phases in the pathway. One is irreversible oxidative phase in which glucose-6P is converted to ribulose-5P by oxidative decarboxylation, and NADPH is generated. The other is reversible non-oxidative phase in which phosphorylated sugars are interconverted to generate xylulose-5P, ribulose-5P, and ribose-5P. Phosphoribosyl pyrophosphate (PRPP) formed from ribose-5P is an activated compound used in the biosynthesis of histidine and purine/pyrimidine nucleotides. This pathway map also shows the Entner-Doudoroff pathway where 6-P-gluconate is dehydrated and then cleaved into pyruvate and glyceraldehyde-3P.

## Modules complete in this genome
  Pentose phosphate pathway (Pentose phosphate cycle) (M00004)
  PRPP biosynthesis, ribose-5P => PRPP (M00005)
  Pentose phosphate pathway, oxidative phase, glucose-6P => ribulose-5P (M00006)
  Pentose phosphate pathway, non-oxidative phase, fructose-6P => ribose-5P (M00007)

## Related pathways
  Glycolysis / Gluconeogenesis; Pentose and glucuronate interconversions; Galactose metabolism; Purine metabolism; Pyrimidine metabolism; Histidine metabolism; Glyoxylate and dicarboxylate metabolism; Vitamin B6 metabolism
